L-isoleucine biosynthesis in Actinacidiphila paucisporea

Class: Amino-acid biosynthesis. Proteins placed by automatic annotation (unreviewed entries).

Sub-pathway: 2-oxobutanoate from pyruvate
Step 1 of 3: (R)-citramalate synthase (EC 2.3.3.21). Genes: SAMN05216499_113159 (A0A1M7L155)
  pyruvate + acetyl-CoA + H2O = (3R)-citramalate + CoA + H(+) [RHEA:19045]

Sub-pathway: L-isoleucine from 2-oxobutanoate
Step 1 of 4: acetolactate synthase (EC 2.2.1.6). Genes: SAMN05216499_113168 (A0A1M7L222), SAMN05216499_113169 (A0A1M7L253)
  2 pyruvate + H(+) = (2S)-2-acetolactate + CO2 [RHEA:25249]
Step 2 of 4: ketol-acid reductoisomerase (NADP(+)) (EC 1.1.1.86); ketol-acid reductoisomerase [NAD(P)(+)] (EC 1.1.1.383). Genes: ilvC (SAMN05216499_113167, A0A1M7L344)
  (2R)-2,3-dihydroxy-3-methylbutanoate + NADP(+) = (2S)-2-acetolactate + NADPH + H(+) [RHEA:22068]
  (2R,3R)-2,3-dihydroxy-3-methylpentanoate + NADP(+) = (S)-2-ethyl-2-hydroxy-3-oxobutanoate + NADPH + H(+) [RHEA:13493]
Step 3 of 4: dihydroxy-acid dehydratase (EC 4.2.1.9). Genes: ilvD (SAMN05216499_123112, A0A1M7PHN4)
  (2R)-2,3-dihydroxy-3-methylbutanoate = 3-methyl-2-oxobutanoate + H2O [RHEA:24809]
  (2R,3R)-2,3-dihydroxy-3-methylpentanoate = (S)-3-methyl-2-oxopentanoate + H2O [RHEA:27694]
Step 4 of 4: branched-chain-amino-acid transaminase (EC 2.6.1.42). Genes: SAMN05216499_113160 (A0A1M7L190)
  L-isoleucine + 2-oxoglutarate = (S)-3-methyl-2-oxopentanoate + L-glutamate [RHEA:24801]
  L-leucine + 2-oxoglutarate = 4-methyl-2-oxopentanoate + L-glutamate [RHEA:18321]
  L-valine + 2-oxoglutarate = 3-methyl-2-oxobutanoate + L-glutamate [RHEA:24813]
